Organism: Allocoleopsis franciscana PCC 7113. Proteins placed by automatic annotation (unreviewed entries).

Sub-pathway: pyridoxal 5'-phosphate from pyridoxine 5'-phosphate
Step 1 of 1: pyridoxal 5'-phosphate synthase (EC 1.4.3.5). Genes: pdxH (Mic7113_0665, K9W8P0)
  pyridoxine 5'-phosphate + O2 = pyridoxal 5'-phosphate + H2O2 [RHEA:15149]
  pyridoxamine 5'-phosphate + O2 + H2O = pyridoxal 5'-phosphate + H2O2 + NH4(+) [RHEA:15817]

Pathway: pyridoxal 5'-phosphate salvage (cofactor metabolism) in Allocoleopsis franciscana PCC 7113.
